Organism: Dioscorea dumetorum
Source: MapMan bin assignment (PLAZA 5.0)

Genes assigned to this bin (3):
- DDU469G0431
- DDU550G0760
- DDU424G0008

MapMan bin: Solute transport > primary active transport > V-type ATPase complex > peripheral V1 subcomplex > subunit A
Identifier: 24.1.1.2.1
Parent bin: Solute transport > primary active transport > V-type ATPase complex > peripheral V1 subcomplex
